Organism: Phyllostachys edulis
Source: MapMan bin assignment (PLAZA 5.0)

Nicotianamine synthase (25):
PH02Gene00987, PH02Gene02628, PH02Gene07792, PH02Gene07793, PH02Gene07794, PH02Gene16666, PH02Gene16669, PH02Gene22341, PH02Gene25449, PH02Gene27650, PH02Gene27651, PH02Gene27718, PH02Gene32031, PH02Gene34068, PH02Gene34644, PH02Gene37630, PH02Gene41590, PH02Gene44281, PH02Gene44988, PH02Gene44989, PH02Gene44990, PH02Gene45305, PH02Gene46384, PH02Gene48986, PH02Gene50405

Nicotianamine amino transferase (3):
PH02Gene23472, PH02Gene37152, PH02Gene37749

Deoxymugineic acid synthase (3):
PH02Gene50098, PH02Gene23447, PH02Gene19117

Mugineic acid 3-dioxygenase (2):
PH02Gene08724, PH02Gene35457

MapMan bin: Nutrient uptake > metal homeostasis > iron > chelation-based strategy uptake > phytosiderophore biosynthesis
Identifier: 25.4.2.2.1
Parent bin: Nutrient uptake > metal homeostasis > iron > chelation-based strategy uptake
Child terms with annotated genes: Nutrient uptake > metal homeostasis > iron > chelation-based strategy uptake > phytosiderophore biosynthesis > nicotianamine synthase (25); Nutrient uptake > metal homeostasis > iron > chelation-based strategy uptake > phytosiderophore biosynthesis > nicotianamine amino transferase (3); Nutrient uptake > metal homeostasis > iron > chelation-based strategy uptake > phytosiderophore biosynthesis > deoxymugineic acid synthase (3); Nutrient uptake > metal homeostasis > iron > chelation-based strategy uptake > phytosiderophore biosynthesis > mugineic acid 3-dioxygenase (2)
